570374.3 (emmamglass/ProbioticsAndWomensHealth): Pyruvate metabolism
Organism: Corynebacterium sanguinis
8 reactions and 10 genes.
The model file names no subsystems; reactions are grouped by the subsystem or pathway that their identifiers have in BiGG, VMH, KEGG or MetaCyc, so a group may be only a fragment of its pathway.
The model names genes by KEGG entries, such as csan:E3227_04405. These are probably homologs, not this organism's own genes.

1. Malate Synthase (rxn34244_c), EC 2.3.3.9, 4.1.3.2
   Acetyl-CoA + Glyoxalate + H2O => CoA + H+ + L-Malate  (cytosol)
   Genes: csan:E3227_04405

2. (S)-Malate:(acceptor) oxidoreductase (rxn00935_c), EC 1.1.5.4
   L-Malate + FAD <=> Oxaloacetate + FADH2  (cytosol)
   Genes: csan:E3227_08160

3. Acetyl-CoA hydrolase (rxn30335_c), EC 3.1.2.1
   H2O + Acetyl-CoA => CoA + Acetate + H+  (cytosol)
   Genes: aex:Astex_0115

4. Pyruvate:Ubiquinone Oxidoreductase (rxn02253_c), EC 1.2.5.1
   Ferricytochrome b1 + H2O + Pyruvate <=> Ferrocytochrome b1 + CO2 + Acetate + 2 H+  (cytosol)
   Genes: csan:E3227_05190

5. Glyoxalase Ii (rxn33079_c), EC 3.1.2.6
   (R)-S-Lactoylglutathione + H2O <=> GSH + D-Lactate + H+  (cytosol)
   Genes: haxi:HAALTHF_35130n or cthd:CDO33_05340 or csan:E3227_08790

6. (R)-S-Lactoylglutathione methylglyoxal-lyase (isomerizing) (rxn38132_c), EC 4.4.1.5
   (R)-S-Lactoylglutathione <=> 2-Oxopropanal + GSH  (cytosol)
   Genes: rtn:A6122_0786

7. NTP:pyruvate O2-phosphotransferase (rxn01667_c), EC 2.7.1.40
   NTP + Pyruvate <=> NDP + Phosphoenolpyruvate + H+  (cytosol)
   Genes: csan:E3227_07840

8. Acylphosphatase (rxn34196_c), EC 3.6.1.7
   H2O + Acetylphosphate => Phosphate + Acetate + H+  (cytosol)
   Genes: csan:E3227_07980